CDP-diacylglycerol biosynthesis in Rhizorhabdus dicambivorans

Class: Phospholipid metabolism. Proteins placed by automatic annotation (unreviewed entries).

Sub-pathway: CDP-diacylglycerol from sn-glycerol 3-phosphate
Step 3 of 3: phosphatidate cytidylyltransferase (EC 2.7.7.41). Genes: COO09_10350 (A0A2A4FXG9)
  a 1,2-diacyl-sn-glycero-3-phosphate + CTP + H(+) = a CDP-1,2-diacyl-sn-glycerol + diphosphate [RHEA:16229]
